A KEGG organism pathway
Organism: Neisseria weaveri (Prokaryotes > Bacteria > Betaproteobacteria > Neisseria)
Derived from the reference map by orthology, which does not show that the pathway is active here.

[Reactions]
* UDP-alpha-D-galactose <=> UDP-glucose. UDP-glucose <=> UDP-alpha-D-galactose (R00291, EC 5.1.3.2). Catalysed by UDP-glucose 4-epimerase: galE (SAMEA3174300_1173).
* alpha-D-Glucose <=> alpha-D-Glucose 6-phosphate. ATP + alpha-D-Glucose <=> ADP + alpha-D-Glucose 6-phosphate (R01786, EC 2.7.1.2). Catalysed by glucokinase: glk (SAMEA3174300_0209).
* D-Glucose 1-phosphate <=> UDP-glucose. UTP + D-Glucose 1-phosphate <=> Diphosphate + UDP-glucose (R00289, EC 2.7.7.9). Catalysed by UTP--glucose-1-phosphate uridylyltransferase: gtaB (SAMEA3174300_0308).
* D-Glucose 1-phosphate <=> alpha-D-Glucose 6-phosphate (R00959, EC 5.4.2.2). Catalysed by phosphomannomutase / phosphoglucomutase: algC (SAMEA3174300_0446).

This pathway is Galactose metabolism - Neisseria weaveri.
KEGG pathway nwe00052
Class: Metabolism > Carbohydrate metabolism
